Selenocysteinyl-tRNA(Sec) biosynthesis in Pseudodesulfovibrio hydrargyri

Class: Aminoacyl-tRNA biosynthesis. Proteins placed by automatic annotation (unreviewed entries).

Sub-pathway: L-seryl-tRNA(Sec) from L-serine and tRNA(Sec)
Step 1 of 1: serine--tRNA ligase (EC 6.1.1.11). Genes: serS (BerOc1_01542, A0A1J5ND20)
  tRNA(Sec) + L-serine + ATP = L-seryl-tRNA(Sec) + AMP + diphosphate + H(+) [RHEA:42580]
  tRNA(Ser) + L-serine + ATP = L-seryl-tRNA(Ser) + AMP + diphosphate + H(+) [RHEA:12292]

Sub-pathway: selenocysteinyl-tRNA(Sec) from L-seryl-tRNA(Sec) (bacterial route)
Step 1 of 1: L-seryl-tRNA(Sec) selenium transferase (EC 2.9.1.1). Genes: selA (BerOc1_00483, A0A1J5MZM6)
  L-seryl-tRNA(Sec) + selenophosphate + H(+) = L-selenocysteinyl-tRNA(Sec) + phosphate [RHEA:22728]
